Folate Metabolism in Clostridium caminithermale DSM 15212
Subsystem of EMBL GEMs Clostridium caminithermale DSM 15212, a genome-scale metabolic model of Clostridium caminithermale DSM 15212. It holds 12 reactions and 8 genes.
The model file names no subsystems; reactions are grouped by the subsystem or pathway that their identifiers have in BiGG, VMH, KEGG or MetaCyc, so a group may be only a fragment of its pathway.

reaction | equation | compartment | EC | gene rule | PMID
Alkaline phosphatase  Dihydroneopterin | 2-Amino-4-hydroxy-6-(erythro-1,2,3-trihydroxypropyl)dihydropteridine triphosphate + 3 H2O → Dihydroneopterin + 2 H+ + 3 Phosphate | cytosol | 3.1.3.1 | WP_073148212.1 | -
Formimidoyltransferase cyclodeaminase reversible | 2 H+ + 5forthf c → 5,10-Methenyltetrahydrofolate + Ammonium | cytosol | 4.3.1.4 | - | -
Methenyltetrahydrofolate cyclohydrolase | H2O + 5,10-Methenyltetrahydrofolate ⇌ 10-Formyltetrahydrofolate + H+ | cytosol | 3.5.4.9 | WP_073147150.1 or WP_073152877.1 | -
Methylenetetrahydrofolate dehydrogenase (NADP) | 5,10-Methylenetetrahydrofolate + NADP+ ⇌ 5,10-Methenyltetrahydrofolate + NADPH | cytosol | 1.5.1.5 | WP_073147150.1 | -
Glycolaldehyde dehydrogenase | Glycolaldehyde + H2O + NAD+ → Glycolate + 2 H+ + NADH | cytosol | 1.2.1.21 | - | -
Formimidoyltransferase cyclodeaminase | L-Glutamate + 5forthf c ⇌ H+ + 5,6,7,8-Tetrahydrofolate + N-Formimidoyl-L-glutamate | cytosol | 4.3.1.4 | WP_073152882.1 | -
Formate-tetrahydrofolate ligase | ATP + Formate + 5,6,7,8-Tetrahydrofolate → 10-Formyltetrahydrofolate + ADP + Phosphate | cytosol | 6.3.4.3 | WP_073147152.1 | -
2-amino-4-hydroxy-6-hydroxymethyldihydropteridine diphosphokinase | ATP + 2 Amino 4 hydroxy 6 hydroxymethyl 7 8 dihydropteridine → AMP + H+ + 2 Amino 4 hydroxy 6 hydroxymethyl 7 8 dihydropteridine diphosphate | cytosol | - | WP_073149103.1 | -
Dihydropteroate synthase | 4-Aminobenzoate + 2 Amino 4 hydroxy 6 hydroxymethyl 7 8 dihydropteridine diphosphate → Dihydropteroate + Diphosphate | cytosol | 2.5.1.15 | WP_084111891.1 | -
5,10-methylenetetrahydrofolate reductase (NADH) | 2 H+ + 5,10-Methylenetetrahydrofolate + NADH → 5-Methyltetrahydrofolate + NAD+ | cytosol | 1.5.1.20 | WP_073147268.1 | -
5,10-methylenetetrahydrofolate reductase (NADH) | H+ + 5,10-Methylenetetrahydrofolate + NADH → 5-Methyltetrahydrofolate + NAD+ | cytosol | 1.5.1.20 | WP_073147268.1 | -
5 10 methylenetetrahydrofolatereductase  NADPH | 2 H+ + 5,10-Methylenetetrahydrofolate + NADPH → 5-Methyltetrahydrofolate + NADP+ | cytosol | 1.5.1.20 | WP_073147268.1 | -